Organism: Hymenobacter lapidiphilus. Proteins placed by automatic annotation (unreviewed entries).

Member: dTDP-4-dehydrorhamnose 3,5-epimerase (EC 5.1.3.13). Genes: rfbC (HW554_14360, A0A7Y7PQX9), rfbC (HW554_15165, A0A7Y7PRK5)
  dTDP-4-dehydro-6-deoxy-alpha-D-glucose = dTDP-4-dehydro-beta-L-rhamnose [RHEA:16969]
Member: dTDP-4-dehydrorhamnose reductase (EC 1.1.1.133). Genes: rfbD (HW554_06105, A0A7Y7PN86), HW554_07415 (A0A7Y7U576)
  dTDP-beta-L-rhamnose + NADP(+) = dTDP-4-dehydro-beta-L-rhamnose + NADPH + H(+) [RHEA:21796]

Pathway: dTDP-L-rhamnose biosynthesis (carbohydrate biosynthesis) in Hymenobacter lapidiphilus.
